KBase model GCF_000950575.1, a genome-scale metabolic model of Psychromicrobium lacuslunae: subsystems with one or two reactions
The model file names no subsystems; reactions are grouped by the subsystem or pathway that their identifiers have in BiGG, VMH, KEGG or MetaCyc, so a group may be only a fragment of its pathway.

Biosynthesis of siderophore group nonribosomal peptides
1. Isochorismate pyruvate-hydrolase (rxn02177_c0), EC 3.3.2.1
   H2O + Isochorismate -> Pyruvate + 2,3-Dihydroxy-2,3-dihydrobenzoate  (cytosol)
   Genes: UM93_RS09430

Benzoate degradation
1. (S)-3-Hydroxybutanoyl-CoA:NADP+ oxidoreductase (rxn01452_c0), EC 1.1.1.157
   NADP + (S)-3-Hydroxybutyryl-CoA <-> NADPH + H+ + Acetoacetyl-CoA  (cytosol)
   Genes: UM93_RS11025
2. 4-Carboxymethylbut-3-en-4-olide enol-lactonohydrolase (rxn02144_c0), EC 3.1.1.24
   H2O + 3-oxoadipate-enol-lactone -> H+ + 3-Oxoadipate  (cytosol)
   Genes: UM93_RS08400

Cysteine Metabolism
1. Sulfate adenyltransferase (rxn09240_c0)
   H2O + ATP + GTP + Sulfate <-> Phosphate + PPi + GDP + H+ + APS  (cytosol)
   Genes: UM93_RS10720 and UM93_RS10715
2. O3-acetyl-L-serine:thiosulfate 2-amino-2-carboxyethyltransferase (reducing, L-cysteine-forming) (rxn05733_c0), EC 2.5.1.47, 2.5.1.49
   H2S2O3 + O-Acetyl-L-serine + trdrd -> Acetate + H+ + Sulfite + L-Cysteine + trdox  (cytosol)
   Genes: UM93_RS06080 and UM93_RS16070

Alternate Carbon Metabolism
1. Lactose galactohydrolase (rxn00816_c0), EC 3.2.1.108, 3.2.1.23
   H2O + LACT <-> D-Glucose + Galactose  (cytosol)
   Genes: UM93_RS17105 and UM93_RS11755 and UM93_RS05135 and UM93_RS05140
2. Arbutin 6-phosphate glucohydrolase (rxn08025_c0), EC 3.2.1.86
   H2O + Arbutin-6P <-> D-glucose-6-phosphate + Quinol  (cytosol)
   Genes: UM93_RS09310

(aminomethyl)phosphonate degradation
1. diphosphate phosphohydrolase (rxn00001_c0), EC 3.6.1.1
   H2O + PPi -> 2 Phosphate + H+  (cytosol)
   Genes: UM93_RS14165

Methionine Metabolism
1. L-Serine hydro-lyase (adding homocysteine) (rxn00953_c0), EC 4.2.1.22
   L-Serine + Homocysteine <-> H2O + Cystathionine  (cytosol)
   Genes: UM93_RS10435

Ascorbate and aldarate metabolism
1. L-gulono-1,4-lactone:oxygen 2-oxidoreductase (rxn02279_c0), EC 1.1.3.8
   O2 + L-Gulonolactone -> H2O2 + L-xylo-Hexulonolactone  (cytosol)
   Genes: UM93_RS15050
2. rxn00449 (rxn00449_c0), EC 1.1.3.8
   L-Ascorbate + H+ <-> L-xylo-Hexulonolactone  (cytosol)
   Genes: UM93_RS15050

Taurine and hypotaurine metabolism
1. ATP:acetate phosphotransferase (rxn00225_c0), EC 2.7.2.1, 2.7.2.15
   ATP + Acetate <-> ADP + Acetylphosphate  (cytosol)
   Genes: UM93_RS10925
2. acetyl-CoA:phosphate acetyltransferase (rxn00173_c0), EC 2.3.1.8
   Phosphate + Acetyl-CoA <-> CoA + Acetylphosphate  (cytosol)
   Genes: UM93_RS10930

Transport, Vacuolar
1. H2Ot5 (rxn05319_c0)
   H2O [cytosol] -> H2O [extracellular space]
2. L-lysine transport out via proton antiport reversible (rxn05305_c0)
   L-Lysine [cytosol] + H+ [extracellular space] <-> L-Lysine [extracellular space] + H+ [cytosol]
   Genes: UM93_RS01030

Purine and Pyrimidine Biosynthesis
1. dihydroorotic acid (menaquinone-8) (rxn08336_c0), EC 1.3.3.1
   S-Dihydroorotate + Menaquinone 8 -> Orotate + Menaquinol 8  (cytosol)
   Genes: UM93_RS04970

Cyanoamino acid metabolism
1. (5-Glutamyl)-peptide:amino-acid 5-glutamyltransferase (rxn02791_c0), EC 2.3.2.2
   L-Glutamate + L-3-Cyanoalanine <-> H2O + gamma-Glutamyl-beta-cyanoalanine  (cytosol)
   Genes: UM93_RS12830

glycerol degradation I
1. glycerol transport in/out via diffusion reversible (rxn05581_c0)
   Glycerol [cytosol] <-> Glycerol [extracellular space]
   Genes: UM93_RS04800

Butirosin and neomycin biosynthesis
1. FMNH2:NAD+ oxidoreductase (rxn03974_c0), EC 1.5.1.-, 1.5.1.29, 1.5.1.39
   NADH + FMN + 2 H+ -> NAD + FMNH2  (cytosol)
   Genes: UM93_RS16640

Teichoic acid biosynthesis
1. trans-hexaprenyltranstransferase (rxn03891_c0), EC 2.5.1.-, 2.5.1.30
   Isopentenyldiphosphate + all-trans-Hexaprenyl diphosphate -> PPi + H+ + all-trans-Heptaprenyl diphosphate  (cytosol)
   Genes: UM93_RS10760

Carbon fixation in photosynthetic organisms
1. Sedoheptulose 1,7-bisphosphate D-glyceraldehyde-3-phosphate-lyase (rxn01334_c0), EC 4.1.2.-, 4.1.2.13
   Sedoheptulose 1,7-bisphosphate <-> Glycerone-phosphate + D-Erythrose4-phosphate  (cytosol)
   Genes: UM93_RS15395
2. D-Fructose 6-phosphate:D-glyceraldehyde-3-phosphate glycolaldehyde transferase (rxn00785_c0), EC 2.2.1.1
   D-fructose-6-phosphate + Glyceraldehyde3-phosphate <-> D-Xylulose5-phosphate + D-Erythrose4-phosphate  (cytosol)
   Genes: UM93_RS03945

Peptidoglycan Metabolism
1. Undecaprenyl-diphospho-N-acetylmuramoyl-(N-acetylglucosamine)- (rxn03406_c0), EC 6.3.1.2
   ATP + NH3 + Undecaprenyl-diphospho-N-acetylmuramoyl-(N-acetylglucosamine)-L-alanyl-D-glutamyl-L-lysyl-D-alanyl-D-alanine -> ADP + Phosphate + H+ + Undecaprenyl-diphospho-N-acetylmuramoyl-(N-acetylglucosamine)-L-alanyl-D-glutaminyl-L-lysyl-D-alanyl-D-alanine  (cytosol)
   Genes: UM93_RS03020 and UM93_RS02970

Aminobenzoate degradation
1. Acylamide aminohydrolase (rxn03869_c0), EC 3.5.1.4
   H2O + Benzamide -> NH3 + Benzoate  (cytosol)
   Genes: UM93_RS15425

Transport, Outer Membrane Porin
1. FE3t4 (rxn05292_c0)
   fe3 [extracellular space] -> fe3 [cytosol]
   Genes: UM93_RS07975 and UM93_RS07980

1,3-propanediol biosynthesis (engineered)
1. D-glucose transport in via proton symport (rxn05573_c0)
   D-Glucose [extracellular space] + H+ [extracellular space] <-> D-Glucose [cytosol] + H+ [cytosol]
   Genes: UM93_RS11475

Lipoic acid metabolism
1. ATP:lipoate adenylyltransferase (rxn07584_c0), EC 2.7.7.63
   ATP + Lipoate <-> PPi + Lipoyl-AMP  (cytosol)
   Genes: UM93_RS04095 and UM93_RS05420

superoxide radicals degradation
1. Superoxide:superoxide oxidoreductase (rxn00206_c0), EC 1.15.1.1
   2 H+ + 2 O2- -> O2 + H2O2  (cytosol)
   Genes: UM93_RS03835

superpathway of chorismate metabolism
1. GTP 7,8-8,9-dihydrolase (rxn00299_c0), EC 3.5.4.16
   H2O + GTP -> Formate + H+ + 7,8-Dihydroneopterin 3'-triphosphate  (cytosol)
   Genes: UM93_RS14195
2. 1,4-dihydroxy-2-naphthoate octaprenyltransferase (rxn08333_c0), EC 2.5.1.74
   1-4-Dihydroxy-2-naphthoate + Farnesylfarnesylgeraniol -> CO2 + PPi + 2-Demethylmenaquinol 8  (cytosol)

TCA cycle VII (acetate-producers)
1. FAD-dependent malate dehydrogenase (rxn08900_c0), EC 1.1.5.4, 1.1.99.16
   L-Malate + Ubiquinone-8 -> Oxaloacetate + Ubiquinol-8  (cytosol)
   Genes: UM93_RS06640

Nitrogen metabolism
1. carbonate hydro-lyase (carbon-dioxide-forming) (rxn00102_c0), EC 4.2.1.1
   H+ + H2CO3 <-> H2O + CO2  (cytosol)
   Genes: UM93_RS00515

glycerol degradation V
1. Phosphoenolpyruvate:glycerone phosphotransferase (rxn00745_c0), EC 2.7.1.121
   Phosphoenolpyruvate + Glycerone <-> Pyruvate + Glycerone-phosphate  (cytosol)
   Genes: UM93_RS14300 or UM93_RS14300 or UM93_RS14295 or UM93_RS14300 or UM93_RS14290

Glutathione metabolism
1. glutathione gamma-glutamylaminopeptidase (rxn00350_c0), EC 2.3.2.2, 3.4.19.13
   H2O + GSH <-> L-Glutamate + Cys-Gly  (cytosol)
   Genes: UM93_RS12830
2. L-cysteinylglycine dipeptidase (rxn00650_c0), EC 3.4.11.1, 3.4.11.2, 3.4.11.23
   H2O + Cys-Gly <-> Glycine + L-Cysteine  (cytosol)
   Genes: (UM93_RS05945 and UM93_RS15060 and UM93_RS09525 and UM93_RS02955) or UM93_RS03090 or (UM93_RS04115 and UM93_RS05815)

heterolactic fermentation
1. rxn11040 (rxn11040_c0), EC 1.1.1.343, 1.1.1.44
   NAD + 6-Phospho-D-gluconate <-> NADH + CO2 + D-Ribulose5-phosphate  (cytosol)
   Genes: UM93_RS06090 and UM93_RS13510

ATP biosynthesis
1. F(1)-ATPase (rxn10042_c0), EC 3.6.3.14, 7.1.2.2
   ADP [cytosol] + Phosphate [cytosol] + 4 H+ [extracellular space] <-> H2O [cytosol] + ATP [cytosol] + 3 H+ [cytosol]
   Genes: UM93_RS07135 and UM93_RS07145 and UM93_RS07150 and UM93_RS07140 and UM93_RS07155 and UM93_RS07175

Carbohydrates and related molecules
1. 6-phospho-beta-glucosidase (rxn09992_c0)
   H2O + Salicin-6P -> D-glucose-6-phosphate + Saligenin  (cytosol)
   Genes: UM93_RS09310

D-Alanine metabolism
1. alanine racemase (rxn00283_c0), EC 5.1.1.1
   L-Alanine <-> D-Alanine  (cytosol)
   Genes: UM93_RS09300 and UM93_RS12290
2. D-AlanineD-Alanine ligase (ADP-forming) (rxn00851_c0), EC 6.3.2.4
   ATP + 2 D-Alanine -> ADP + Phosphate + H+ + Ala-Ala  (cytosol)

Butanoate metabolism
1. Acetoacetate:CoA ligase (AMP-forming) (rxn00988_c0), EC 6.2.1.16
   ATP + CoA + Acetoacetate -> PPi + AMP + H+ + Acetoacetyl-CoA  (cytosol)
   Genes: UM93_RS05535 or (UM93_RS14870 and UM93_RS00630 and UM93_RS09660 and UM93_RS09560 and UM93_RS01995 and UM93_RS00190 and UM93_RS02755 and UM93_RS05535)

aerobic respiration I (cytochrome c)
1. dihydronicotinamide adenine dinucleotide-coenzyme Q reductase (rxn08975_c0), EC 1.6.5.2, 1.6.5.3, 1.6.5.9
   NADH + H+ + Ubiquinone-8 -> NAD + Ubiquinol-8  (cytosol)
   Genes: UM93_RS00400 and UM93_RS06115
2. fumarate reductase complex (i.e. FRD, involved in anaerobic respiration, repressed in aerobic respiration) (rxn09272_c0), EC 1.3.5.1, 1.3.99.1
   Succinate + Ubiquinone-8 <-> Fumarate + Ubiquinol-8  (cytosol)
   Genes: (UM93_RS06105 and UM93_RS00265) or (UM93_RS00275 and UM93_RS00270) or (UM93_RS06105 and UM93_RS00265 and UM93_RS00260)

ophiobolin F biosynthesis
1. geranylgeranyl-diphosphate:isopentenyl-diphosphate transtransferase (rxn05287_c0), EC 2.5.1.81
   Isopentenyldiphosphate + Geranylgeranyl diphosphate -> PPi + H+ + pendp  (cytosol)
   Genes: UM93_RS10760

enterobacterial common antigen biosynthesis
1. UDP-N-acetyl-D-glucosamine:undecaprenyl-phosphate N-acetyl-D-glucosamine phosphotransferase (rxn08040_c0), EC 2.7.8.33
   UDP-N-acetylglucosamine + Undecaprenylphosphate <-> UMP + Undecaprenyl diphospho N-acetyl-glucosamine  (cytosol)
   Genes: UM93_RS07185

Quinone Biosynthesis
1. PPTT (rxn03892_c0), EC 2.5.1.-, 2.5.1.33
   Isopentenyldiphosphate + pendp -> PPi + H+ + all-trans-Hexaprenyl diphosphate  (cytosol)
   Genes: UM93_RS10760

pyruvate to cytochrome bo oxidase electron transfer
1. pyruvic (cytochrome b1) dehydrogenase (rxn09167_c0), EC 1.2.2.2, 1.2.5.1
   H2O + Pyruvate + Ubiquinone-8 -> CO2 + Acetate + Ubiquinol-8  (cytosol)
   Genes: UM93_RS05100

long-chain fatty acid activation
1. acyl-coenzyme A ligase (rxn09449_c0), EC 6.2.1.3
   ATP + CoA + ocdca -> PPi + AMP + H+ + strcoa  (cytosol)
   Genes: UM93_RS14870 and UM93_RS00630 and UM93_RS09660 and UM93_RS01995 and UM93_RS09560 and UM93_RS00190 and UM93_RS02755 and UM93_RS05535
2. acyl-coenzyme A ligase (rxn05736_c0), EC 6.2.1.3
   ATP + CoA + Myristic acid -> PPi + AMP + H+ + Myristoyl-CoA  (cytosol)
   Genes: UM93_RS14870 and UM93_RS00630 and UM93_RS09660 and UM93_RS09560 and UM93_RS01995 and UM93_RS00190 and UM93_RS02755 and UM93_RS05535

Methionine and cysteine metabolism
1. O-Succinyl-L-homoserine succinate-lyase (adding cysteine) (rxn01816_c0), EC 2.5.1.48
   Succinate + H+ + Cystathionine <-> L-Cysteine + O-Succinyl-L-homoserine  (cytosol)
   Genes: UM93_RS15940

Valine, leucine, and isoleucine metabolism
1. 3-Hydroxy-2-methylpropanoate:NAD+ oxidoreductase (rxn01480_c0), EC 1.1.1.31
   NAD + 3-Hydroxyisobutyrate <-> NADH + H+ + 3-Oxo-2-methylpropanoate  (cytosol)
   Genes: (UM93_RS11460 and UM93_RS00795) or (UM93_RS03365 and UM93_RS12760 and UM93_RS14825 and UM93_RS15800)
2. 3-isopropylmalate dehydrogenase (rxn13022_c0)
   NAD + 2-Isopropylmalate -> NADH + CO2 + 4MOP  (cytosol)

Carbon fixation pathways in prokaryotes
1. Succinate:(acceptor) oxidoreductase (rxn00288_c0), EC 1.3.99.1
   Fumarate + FADH2 -> FAD + Succinate + H+  (cytosol)
   Genes: UM93_RS00275 or UM93_RS00270 or (UM93_RS06105 and UM93_RS00260 and UM93_RS00265)

superpathway of cytosolic glycolysis (plants), pyruvate dehydrogenase and TCA cycle
1. 2-Oxoglutarate dehydrogenase complex (rxn08094_c0), EC 1.2.1.M9, 1.2.4.2, 1.8.1.4
   NAD + CoA + 2-Oxoglutarate <-> NADH + CO2 + Succinyl-CoA  (cytosol)
   Genes: UM93_RS07355 or UM93_RS07355

Channel-type facilitator
1. potassium transport out via proton antiport (rxn05596_c0), EC 2.A.37.-.-
   H+ [extracellular space] + K+ [cytosol] <-> H+ [cytosol] + K+ [extracellular space]
   Genes: UM93_RS11180 or (UM93_RS11185 and UM93_RS03230 and UM93_RS03235)

Styrene degradation
1. AMID5 (rxn03839_c0), EC 3.5.1.4
   H2O + Acrylamide -> NH3 + Acrylate  (cytosol)
   Genes: UM93_RS15425

trehalose biosynthesis I
1. UDPglucose:D-glucose-6-phosphate 1-alpha-D-glucosyltransferase (rxn00605_c0), EC 2.4.1.15
   UDP-glucose + D-glucose-6-phosphate <-> UDP + Trehalose 6-phosphate  (cytosol)
   Genes: UM93_RS16125

Inositol Metabolism
1. rxn03931 (rxn03931_c0), EC 3.7.1.-
   H2O + DKDI -> H+ + DKH  (cytosol)
   Genes: UM93_RS16520

Nucleotide Metabolism
1. adenylate kinase (Inorganic triphosphate) (rxn10052_c0)
   AMP + Triphosphate <-> ADP + PPi  (cytosol)
   Genes: UM93_RS09585

arsenic detoxification (mammals)
1. arsenite transporter via uniport (rxn05507_c0)
   Arsenite [cytosol] <-> Arsenite [extracellular space]
   Genes: UM93_RS10455

superpathway of histidine, purine, and pyrimidine biosynthesis
1. (S)-dihydroorotate:quinone oxidoreductase (rxn08335_c0), EC 1.3.3.1, 1.3.5.2
   S-Dihydroorotate + Ubiquinone-8 -> Orotate + Ubiquinol-8  (cytosol)
   Genes: UM93_RS04970

Transport, extracellular
1. D-mannose transport in via proton symport (rxn05611_c0)
   H+ [extracellular space] + D-Mannose [extracellular space] <-> H+ [cytosol] + D-Mannose [cytosol]
   Genes: UM93_RS11475
2. calcium transport in/out via proton antiporter (rxn05514_c0), EC 2.A.19.-.-
   Ca2+ [extracellular space] + H+ [cytosol] -> Ca2+ [cytosol] + H+ [extracellular space]

Respiration
1. Ferredoxin:NADP+ oxidoreductase (rxn05937_c0), EC 1.18.1.2
   NADP + H+ + Reducedferredoxin <-> NADPH + Oxidizedferredoxin  (cytosol)
   Genes: UM93_RS10610 and UM93_RS10665

sedoheptulose bisphosphate bypass
1. ATP:Sedoheptulose 7-phosphate 1-phosphotransferase (rxn01343_c0), EC 2.7.1.11
   ATP + Sedoheptulose7-phosphate <-> ADP + H+ + Sedoheptulose 1,7-bisphosphate  (cytosol)
   Genes: UM93_RS10010

Alternate Carbon
1. S-adenosyl-L-methionine:(E)-prop-1-ene-1,2,3-tricarboxylate 2'-O-methyltransferase (rxn04016_c0), EC 2.1.1.144
   S-Adenosyl-L-methionine + trans-Aconitate <-> S-Adenosyl-homocysteine + (E)-3-(Methoxycarbonyl)pent-2-enedioate  (cytosol)
   Genes: UM93_RS03780

pentose phosphate pathway (oxidative branch) I
1. D-glucose-6-phosphate:NADP+ 1-oxidoreductase (rxn00604_c0), EC 1.1.1.363, 1.1.1.49
   NADP + D-glucose-6-phosphate <-> NADPH + H+ + 6-phospho-D-glucono-1-5-lactone  (cytosol)
   Genes: UM93_RS06300 and UM93_RS03930

Fatty acid activation
1. fatty-acid--CoA ligase (octadecenoate) (rxn09448_c0)
   ATP + CoA + octadecenoate -> PPi + AMP + Octadecenoyl-CoA  (cytosol)
   Genes: UM93_RS14870 and UM93_RS00630 and UM93_RS09660 and UM93_RS01995 and UM93_RS09560 and UM93_RS00190 and UM93_RS02755 and UM93_RS05535

Lipid A-core biosynthesis (E. coli K-12)
1. heptosyltransferase I (LPS core synthesis) (rxn08710_c0), EC 2.4.-.-
   3 H+ + kdo2-lipid a + ADP-L-glycero-D-manno-heptose -> ADP + heptosyl-kdo2-lipidA  (cytosol)
2. heptosyltransferase II (LPS core synthesis) (rxn08711_c0), EC 2.-.-.-
   ADP-L-glycero-D-manno-heptose + heptosyl-kdo2-lipidA -> ADP + heptosyl-heptosyl-kdo2-lipidA  (cytosol)

L-lysine biosynthesis I
1. L-Aspartate-4-semialdehyde hydro-lyase (adding pyruvate and cyclizing) (rxn01644_c0), EC 4.2.1.52
   Pyruvate + L-Aspartate4-semialdehyde -> 2 H2O + H+ + Dihydrodipicolinate  (cytosol)

Fatty acid synthesis
1. b-ketoacyl synthetase (n-C18:1) (rxn10030_c0)
   15 NADPH + Acetyl-CoA + 22 H+ + 8 Malonyl-CoA -> 7 H2O + 15 NADP + 9 CoA + 8 CO2 + octadecenoate  (cytosol)

superpathway of (Kdo)2-lipid A biosynthesis
1. D-arabinose-5-phosphate aldose-ketose-isomerase (rxn01117_c0), EC 5.3.1.13
   D-Ribulose5-phosphate -> D-Arabinose5-phosphate  (cytosol)

Threonine and Lysine Metabolism
1. diaminopimelate dehydrogenase (rxn10484_c0)
   NADPH + NH3 + 2 H+ + tetrahydrodipicolinate -> NADP + meso-2,6-Diaminopimelate  (cytosol)

Lipids
1. b-ketoacyl synthetase (n-C14:0) (rxn05744_c0)
   12 NADPH + Acetyl-CoA + 17 H+ + 6 Malonyl-CoA -> 5 H2O + 12 NADP + 7 CoA + 6 CO2 + Myristic acid  (cytosol)